D-ribose degradation in Oryza meyeriana var. granulata

Class: Carbohydrate metabolism. Proteins placed by automatic annotation (unreviewed entries).

Sub-pathway: D-ribose 5-phosphate from beta-D-ribopyranose
Step 2 of 2: ribokinase (EC 2.7.1.15). Genes: E2562_022602 (A0A6G1CTP6)
  D-ribose + ATP = D-ribose 5-phosphate + ADP + H(+) [RHEA:13697]
